UMP biosynthesis via de novo pathway in Enterovirga aerilata

Class: Pyrimidine metabolism. Proteins placed by automatic annotation (unreviewed entries).

Sub-pathway: (S)-dihydroorotate from bicarbonate
Step 1 of 3: carbamoyl-phosphate synthase (glutamine-hydrolyzing) (EC 6.3.5.5); glutaminase (EC 3.5.1.2). Genes: carA (HJG44_11245, A0A849IGA4)
  hydrogencarbonate + L-glutamine + 2 ATP + H2O = carbamoyl phosphate + L-glutamate + 2 ADP + phosphate + 2 H(+) [RHEA:18633]
  L-glutamine + H2O = L-glutamate + NH4(+) [RHEA:15889]
Step 1 of 3: carbamoyl-phosphate synthase (glutamine-hydrolyzing) (EC 6.3.5.5); carbamoyl-phosphate synthase (ammonia) (EC 6.3.4.16). Genes: carB (HJG44_02805, A0A849I183)
  hydrogencarbonate + L-glutamine + 2 ATP + H2O = carbamoyl phosphate + L-glutamate + 2 ADP + phosphate + 2 H(+) [RHEA:18633]
  hydrogencarbonate + NH4(+) + 2 ATP = carbamoyl phosphate + 2 ADP + phosphate + 2 H(+) [RHEA:18029]
Step 2 of 3: aspartate carbamoyltransferase (EC 2.1.3.2). Genes: pyrB (HJG44_05250, A0A849I652)
  carbamoyl phosphate + L-aspartate = N-carbamoyl-L-aspartate + phosphate + H(+) [RHEA:20013]
Step 3 of 3: dihydroorotase (EC 3.5.2.3). Genes: pyrC (HJG44_22930, A0A849IFJ6)
  (S)-dihydroorotate + H2O = N-carbamoyl-L-aspartate + H(+) [RHEA:24296]

Sub-pathway: orotate from (S)-dihydroorotate (quinone route)
Step 1 of 1: dihydroorotate dehydrogenase (quinone) (EC 1.3.5.2). Genes: pyrD (HJG44_22940, A0A849ID94)
  (S)-dihydroorotate + a quinone = orotate + a quinol [RHEA:30187]

Sub-pathway: UMP from orotate
Step 1 of 2: orotate phosphoribosyltransferase (EC 2.4.2.10). Genes: pyrE (HJG44_22935, A0A849IGB3)
  orotidine 5'-phosphate + diphosphate = orotate + 5-phospho-alpha-D-ribose 1-diphosphate [RHEA:10380]
Step 2 of 2: orotidine-5'-phosphate decarboxylase (EC 4.1.1.23). Genes: pyrF (HJG44_22925, A0A849ICT8)
  orotidine 5'-phosphate + H(+) = UMP + CO2 [RHEA:11596]
